A KEGG organism pathway
Organism: Kocuria palustris (Prokaryotes > Bacteria > Actinomycetota > Kocuria)
Derived from the reference map by orthology, which does not show that the pathway is active here.

Reaction sequence 1:
1. D-Fructose 6-phosphate <=> D-Mannose 6-phosphate. D-Mannose 6-phosphate <=> D-Fructose 6-phosphate (R00772, EC 5.3.1.8). Catalysed by mannose-6-phosphate isomerase: KPaMU14_11055.
2. D-Mannose 6-phosphate <=> D-Mannose 1-phosphate (R01818, EC 5.4.2.8). Catalysed by phosphomannomutase: KPaMU14_09060, manB (KPaMU14_11060).
3. D-Mannose 1-phosphate => GDP-mannose. GTP + D-Mannose 1-phosphate <=> Diphosphate + GDP-mannose (R00885, EC 2.7.7.13). Catalysed by mannose-1-phosphate guanylyltransferase: KPaMU14_02580.

Further reactions:
* D-Fructose => D-Fructose 6-phosphate. ATP + D-Fructose <=> ADP + D-Fructose 6-phosphate (R00760, EC 2.7.1.4). Catalysed by fructokinase: KPaMU14_01305.
* D-Fructose 6-phosphate => D-Fructose 1,6-bisphosphate. ATP + D-Fructose 6-phosphate <=> ADP + D-Fructose 1,6-bisphosphate (R00756, EC 2.7.1.11). Catalysed by ATP-dependent phosphofructokinase / diphosphate-dependent phosphofructokinase: KPaMU14_10065.
* D-Fructose 1,6-bisphosphate => D-Fructose 6-phosphate. D-Fructose 1,6-bisphosphate + H2O <=> D-Fructose 6-phosphate + Orthophosphate (R00762, EC 3.1.3.11). Catalysed by fructose-1,6-bisphosphatase II: KPaMU14_09435.
* D-Fructose 6-phosphate <=> D-Fructose 1,6-bisphosphate. Diphosphate + D-Fructose 6-phosphate <=> Orthophosphate + D-Fructose 1,6-bisphosphate (R00764, EC 2.7.1.90). Catalysed by ATP-dependent phosphofructokinase / diphosphate-dependent phosphofructokinase: KPaMU14_10065.
* D-Fructose 1,6-bisphosphate <=> D-Glyceraldehyde 3-phosphate. D-Fructose 1,6-bisphosphate <=> Glycerone phosphate + D-Glyceraldehyde 3-phosphate (R01068, EC 4.1.2.13). Catalysed by fructose-bisphosphate aldolase, class II: KPaMU14_11470.
* D-Glyceraldehyde 3-phosphate <=> Glycerone phosphate (R01015, EC 5.3.1.1). Catalysed by triosephosphate isomerase (TIM): KPaMU14_06135.
* D-Fructose 1-phosphate <=> Glycerone phosphate + D-Glyceraldehyde (R02568, EC 4.1.2.13). Catalysed by fructose-bisphosphate aldolase, class II: KPaMU14_11470.
* D-Fructose 1-phosphate => D-Fructose 1,6-bisphosphate. ATP + D-Fructose 1-phosphate <=> ADP + D-Fructose 1,6-bisphosphate (R13203, EC 2.7.1.56). Catalysed by 1-phosphofructokinase: KPaMU14_01250.
* D-Fructose => D-Fructose 1-phosphate. Protein N(pi)-phospho-L-histidine + D-Fructose <=> Protein histidine + D-Fructose 1-phosphate (R03232, EC 2.7.1.202). Catalysed by fructose PTS system EIIBC or EIIC component: KPaMU14_01245.
* D-Sorbitol <=> D-Fructose. D-Sorbitol + NAD+ <=> D-Fructose + NADH + H+ (R00875, EC 1.1.1.14). Catalysed by L-iditol 2-dehydrogenase: KPaMU14_00825.
* D-Allose 6-phosphate <=> D-Allulose 6-phosphate (R09030, EC 5.3.1.6). Catalysed by ribose 5-phosphate isomerase B: KPaMU14_00725, KPaMU14_04990.
* D-Mannitol 1-phosphate <=> D-Fructose 6-phosphate. D-Mannitol 1-phosphate + NAD+ <=> D-Fructose 6-phosphate + NADH + H+ (R00758, EC 1.1.1.17). Catalysed by mannitol-1-phosphate 5-dehydrogenase: KPaMU14_11460.
* Mannitol <=> D-Fructose. Mannitol + NAD+ <=> D-Fructose + NADH + H+ (R00868, EC 1.1.1.67). Catalysed by mannitol 2-dehydrogenase: KPaMU14_00795.
* Mannitol => D-Mannitol 1-phosphate. Protein N(pi)-phospho-L-histidine + Mannitol <=> Protein histidine + D-Mannitol 1-phosphate (R02704, EC 2.7.1.197). Catalysed by mannitol PTS system EIICBA or EIICB component: KPaMU14_11465.

This pathway is Fructose and mannose metabolism - Kocuria palustris.
KEGG pathway kpl00051
Class: Metabolism > Carbohydrate metabolism

Modules complete in this genome:
* GDP-Man biosynthesis, Fru-6P => GDP-Man (M01000)
